Organism: Streptomyces jeddahensis. Proteins placed by automatic annotation (unreviewed entries).

Sub-pathway: (R)-pantoate from 3-methyl-2-oxobutanoate
Step 1 of 2: 3-methyl-2-oxobutanoate hydroxymethyltransferase (EC 2.1.2.11). Genes: panB (STSP_29260, A0A177HS91)
  (6R)-5,10-methylene-5,6,7,8-tetrahydrofolate + 3-methyl-2-oxobutanoate + H2O = 2-dehydropantoate + (6S)-5,6,7,8-tetrahydrofolate [RHEA:11824]
Step 2 of 2: 2-dehydropantoate 2-reductase (EC 1.1.1.169). Genes: panE (STSP_20060, A0A177HUB8)
  (R)-pantoate + NADP(+) = 2-dehydropantoate + NADPH + H(+) [RHEA:16233]

Sub-pathway: beta-alanine from L-aspartate
Step 1 of 1: aspartate 1-decarboxylase (EC 4.1.1.11). Genes: panD (STSP_30860, A0A177HRT4)
  L-aspartate + H(+) = beta-alanine + CO2 [RHEA:19497]

Sub-pathway: (R)-pantothenate from (R)-pantoate and beta-alanine
Step 1 of 1: pantoate--beta-alanine ligase (AMP-forming) (EC 6.3.2.1). Genes: panC (STSP_53720, A0A177HKA4)
  (R)-pantoate + beta-alanine + ATP = (R)-pantothenate + AMP + diphosphate + H(+) [RHEA:10912]

Pathway: (R)-pantothenate biosynthesis (cofactor biosynthesis) in Streptomyces jeddahensis.
